Pathway: Carbon fixation in photosynthetic organisms - Candidatus Saccharimonas aalborgensis
KEGG pathway saal00710
Organism: Candidatus Saccharimonas aalborgensis (Prokaryotes > Bacteria > Bacteria incertae sedis > Saccharimonas)
The steps and any description are KEGG's general ones. This genome's genes are matched to them by orthology.
Class: Metabolism > Energy metabolism

[Reductive pentose phosphate cycle (Calvin cycle) (module M00165, partly present)]
1. CO2 + D-Ribulose 1,5-bisphosphate => 3-Phospho-D-glycerate. Reaction R00024. No gene is listed for this step.
2. 3-Phospho-D-glycerate => 3-Phospho-D-glyceroyl phosphate. ATP + 3-Phospho-D-glycerate <=> ADP + 3-Phospho-D-glyceroyl phosphate (R01512, EC 2.7.2.3). Catalysed by phosphoglycerate kinase: pgk (L336_0275).
3. 3-Phospho-D-glyceroyl phosphate => D-Glyceraldehyde 3-phosphate. D-Glyceraldehyde 3-phosphate + Orthophosphate + NAD+ <=> 3-Phospho-D-glyceroyl phosphate + NADH + H+ (R01061, EC 1.2.1.12). Catalysed by glyceraldehyde 3-phosphate dehydrogenase (phosphorylating): gap (L336_0093).
4. D-Glyceraldehyde 3-phosphate <=> Glycerone phosphate (R01015, EC 5.3.1.1). Catalysed by triosephosphate isomerase (TIM): tpiA (L336_0274).
5. D-Glyceraldehyde 3-phosphate + Glycerone phosphate => D-Fructose 1,6-bisphosphate. D-Fructose 1,6-bisphosphate <=> Glycerone phosphate + D-Glyceraldehyde 3-phosphate (R01068, EC 4.1.2.13). Catalysed by fructose-bisphosphate aldolase, class II: fba (L336_0085).
6. D-Fructose 1,6-bisphosphate => D-Fructose 6-phosphate. Reaction R00762. No gene is listed for this step.
7. D-Fructose 6-phosphate + D-Glyceraldehyde 3-phosphate <=> D-Erythrose 4-phosphate + D-Xylulose 5-phosphate (R01067, EC 2.2.1.1). Catalysed by transketolase: tktA (L336_0087), tktB (L336_0089).
8. D-Erythrose 4-phosphate + Glycerone phosphate => Sedoheptulose 1,7-bisphosphate. Sedoheptulose 1,7-bisphosphate <=> Glycerone phosphate + D-Erythrose 4-phosphate (R01829, EC 4.1.2.13). Catalysed by fructose-bisphosphate aldolase, class II: fba.
9. From the product of step 7: D-Erythrose 4-phosphate + D-Fructose 6-phosphate => Sedoheptulose 7-phosphate + D-Glyceraldehyde 3-phosphate. Reaction R08575. No gene is listed for this step.
10. From the product of step 8: Sedoheptulose 1,7-bisphosphate => Sedoheptulose 7-phosphate. Reaction R01845. No gene is listed for this step.
11. Sedoheptulose 7-phosphate + D-Glyceraldehyde 3-phosphate <=> D-Ribose 5-phosphate + D-Xylulose 5-phosphate (R01641, EC 2.2.1.1). Catalysed by transketolase: tktA, tktB.
12. D-Ribose 5-phosphate <=> D-Ribulose 5-phosphate (R01056, EC 5.3.1.6). Catalysed by ribose 5-phosphate isomerase B: rpiB (L336_0091).
13. From the product of step 11: D-Xylulose 5-phosphate => D-Ribulose 5-phosphate. D-Ribulose 5-phosphate <=> D-Xylulose 5-phosphate (R01529, EC 5.1.3.1). Catalysed by ribulose-phosphate 3-epimerase: rpe (L336_0090).
14. D-Ribulose 5-phosphate => D-Ribulose 1,5-bisphosphate. Reaction R01523. No gene is listed for this step.
